Pyridoxal 5'-phosphate biosynthesis in Thermus oshimai JL-2

Class: Cofactor biosynthesis. Proteins placed by automatic annotation (unreviewed entries).

Member: pyridoxal 5'-phosphate synthase (glutamine hydrolyzing) (EC 4.3.3.6). Genes: pdxS (Theos_1462, K7QVE9)
  aldehydo-D-ribose 5-phosphate + D-glyceraldehyde 3-phosphate + L-glutamine = pyridoxal 5'-phosphate + L-glutamate + phosphate + 3 H2O + H(+) [RHEA:31507]
Member: pyridoxal 5'-phosphate synthase (glutamine hydrolyzing) (EC 4.3.3.6); glutaminase (EC 3.5.1.2). Genes: pdxT (Theos_1445, K7QVE4)
  aldehydo-D-ribose 5-phosphate + D-glyceraldehyde 3-phosphate + L-glutamine = pyridoxal 5'-phosphate + L-glutamate + phosphate + 3 H2O + H(+) [RHEA:31507]
  L-glutamine + H2O = L-glutamate + NH4(+) [RHEA:15889]
